Fe-Mo cofactor biosynthesis in Nitrospirillum amazonense

Class: Cofactor biosynthesis. Proteins placed by automatic annotation (unreviewed entries).

Other members. Genes: FBZ88_10298 (A0A560G9F6), FBZ88_102123 (A0A560G9I5), FBZ88_10299 (A0A560G9S0), FBZ90_111142 (A0A560GYM9), FBZ90_111143 (A0A560GYN9), FBZ90_111168 (A0A560GZ81)
